# ATP-dependent chromatin remodeling - Cryptomeria japonica (Japanese cedar)
KEGG pathway cjf03082
Organism: Cryptomeria japonica (Japanese cedar) (Eukaryotes > Plants > other Seed plants > Cypress family)
Projected from a reference pathway through KEGG orthologs, so not all of it need apply to this organism.
Class: Genetic Information Processing > Chromosome

Genes:
131073618: DNA polymerase epsilon subunit 3 [K02326; EC 2.7.7.7]
131035540: RuvB-like protein 1 [K04499; EC 5.6.2.4]
131071741: histone deacetylase 19 [K06067; EC 3.5.1.98]
131071742: histone deacetylase 19 [K06067; EC 3.5.1.98]
131064445: transformation/transcription domain-associated protein [K08874]
131029682: histone-binding protein MSI1 [K10752]
131026938: probable histone H2A variant 3 [K11251]
131035668: probable histone H2A.3 [K11251]
131054146: histone H2A [K11251]
131054161: histone H2A [K11251]
131054163: histone H2A [K11251]
131062532: enhancer of polycomb-like protein [K11322]
131065155: DNA methyltransferase 1-associated protein 1 [K11324]
131079981: RuvB-like protein 2 [K11338; EC 5.6.2.3]
131068485: mortality factor 4-like protein 1 [K11339]
131075068: transcription initiation factor TFIID subunit 14b isoform X1 [K11341]
131065037: chromatin modification-related protein EAF6 [K11344]
131071751: ATP-dependent helicase BRM [K11647; EC 5.6.2.-]
131044330: SWI/SNF-related matrix-associated actin-dependent regulator of chromatin subfamily B member 1 [K11648]
131041652: SWI/SNF-related matrix-associated actin-dependent regulator of chromatin subfamily D [K11650]
131042831: SWI/SNF-related matrix-associated actin-dependent regulator of chromatin subfamily A member 5 [K11654; EC 5.6.2.-]
131870088: actin-related protein 6-like [K11662]
131034231: zinc finger HIT domain-containing protein 1 [K11663]
131064680: nuclear factor related to kappa-B-binding protein [K11671]
131043746: actin-related protein 5 [K11672]
131034409: actin-related protein 8 [K11673]
131045508: bromodomain-containing protein 9 [K22184]
